D-glycero-D-manno-heptose 7-phosphate biosynthesis in Parapedobacter composti

Class: Carbohydrate biosynthesis. Proteins placed by automatic annotation (unreviewed entries).

Sub-pathway: D-glycero-alpha-D-manno-heptose 7-phosphate and D-glycero-beta-D-manno-heptose 7-phosphate from sedoheptulose 7-phosphate
Step 1 of 1: D-sedoheptulose-7-phosphate isomerase (EC 5.3.1.28). Genes: gmhA (SAMN05421747_101522, A0A1I1EDW4)
  2 D-sedoheptulose 7-phosphate = D-glycero-alpha-D-manno-heptose 7-phosphate + D-glycero-beta-D-manno-heptose 7-phosphate [RHEA:27489]
